MapMan bin: RNA processing > pre-mRNA splicing > spliceosome assembly and disassembly > RNA helicase activities
Species: Solanum lycopersicum
Database: MapMan bin assignment (PLAZA 5.0)
Identifier: 16.2.7.1
Parent bin: RNA processing > pre-mRNA splicing > spliceosome assembly and disassembly
Child terms with annotated genes: RNA processing > pre-mRNA splicing > spliceosome assembly and disassembly > RNA helicase activities > RNA helicase (Sub2) (2); RNA processing > pre-mRNA splicing > spliceosome assembly and disassembly > RNA helicase activities > RNA helicase (Prp5) (1); RNA processing > pre-mRNA splicing > spliceosome assembly and disassembly > RNA helicase activities > RNA helicase (Prp28) (2); RNA processing > pre-mRNA splicing > spliceosome assembly and disassembly > RNA helicase activities > RNA helicase (Brr2) (4); RNA processing > pre-mRNA splicing > spliceosome assembly and disassembly > RNA helicase activities > RNA helicase (Prp2) (2); RNA processing > pre-mRNA splicing > spliceosome assembly and disassembly > RNA helicase activities > RNA helicase (Prp16) (2); RNA processing > pre-mRNA splicing > spliceosome assembly and disassembly > RNA helicase activities > RNA helicase (Prp22) (1)

RNA processing > pre-mRNA splicing > spliceosome assembly and disassembly > RNA helicase activities > RNA helicase (Sub2) (2):
LOC101259772, LOC101261336

RNA processing > pre-mRNA splicing > spliceosome assembly and disassembly > RNA helicase activities > RNA helicase (Prp5) (1):
- LOC138337026 (DEAD-box ATP-dependent RNA helicase 42)

RNA processing > pre-mRNA splicing > spliceosome assembly and disassembly > RNA helicase activities > RNA helicase (Prp28) (2):
Solyc02g068190.1, Solyc02g081290.4

RNA processing > pre-mRNA splicing > spliceosome assembly and disassembly > RNA helicase activities > RNA helicase (Brr2) (4):
LOC101260947, Solyc06g065300.4, Solyc06g071620.3, Solyc06g082100.4

RNA processing > pre-mRNA splicing > spliceosome assembly and disassembly > RNA helicase activities > RNA helicase (Prp2) (2):
LOC101265017, Solyc12g017700.2

RNA processing > pre-mRNA splicing > spliceosome assembly and disassembly > RNA helicase activities > RNA helicase (Prp16) (2):
LOC101253638, Solyc12g089010.3

RNA processing > pre-mRNA splicing > spliceosome assembly and disassembly > RNA helicase activities > RNA helicase (Prp22) (1):
LOC101265161
